Chondroitin sulfate biosynthesis in Poecilia reticulata

Class: Glycan metabolism. Proteins placed by automatic annotation (unreviewed entries).

Member: protein xylosyltransferase (EC 2.4.2.26). Genes: ENSPREG00000000493.1 (A0A3P9MTH0), ENSPREG00000013730.1 (A0A3P9PEF6), ENSPREG00000015639.1 (A0A3P9PNA3)
  L-seryl-[protein] + UDP-alpha-D-xylose = 3-O-(beta-D-xylosyl)-L-seryl-[protein] + UDP + H(+) [RHEA:50192]
